Pectin degradation in Phreatobacter cathodiphilus

Class: Glycan metabolism. Proteins placed by automatic annotation (unreviewed entries).

Sub-pathway: 2-dehydro-3-deoxy-D-gluconate from pectin
Step 4 of 5: 5-dehydro-4-deoxy-D-glucuronate isomerase (EC 5.3.1.17). Genes: kduI (C6569_14990, A0A2S0NDM9)
  5-dehydro-4-deoxy-D-glucuronate = 3-deoxy-D-glycero-2,5-hexodiulosonate [RHEA:23896]
